Pathway: Glycosaminoglycan degradation - Sclerotinia sclerotiorum
KEGG pathway ssl00531
Organism: Sclerotinia sclerotiorum (Eukaryotes > Fungi > Ascomycetes > Leotiomycetes)
Projected from a reference pathway through KEGG orthologs, so not all of it need apply to this organism.
Class: Metabolism > Glycan biosynthesis and metabolism

Keratan sulfate degradation (module M00079, partly present)
(1) Keratan sulfate => (Gal)2 (GlcNAc)2 (S)3. Reaction R07805. No gene is listed for this step.
(2) (Gal)2 (GlcNAc)2 (S)3 => (Gal)2 (GlcNAc)2 (S)2. Reaction R07806. No gene is listed for this step.
(3) (Gal)2 (GlcNAc)2 (S)2 => (Gal)1 (GlcNAc)2 (S)2. Reaction R07807. No gene is listed for this step.
(4) (Gal)1 (GlcNAc)2 (S)2 => (Gal)1 (GlcNAc)2 (S)1. G13073 + H2O <=> G13074 + Sulfate (R07808, EC 3.1.6.14). Catalysed by N-acetylglucosamine-6-sulfatase: SS1G_04337.
(5) (Gal)1 (GlcNAc)2 (S)1 => (Gal)1 (GlcNAc)1 (S)1. G13074 + H2O <=> G01391 + N-Acetyl-D-glucosamine (R07809, EC 3.2.1.52). Catalysed by hexosaminidase: SS1G_10038.
  Alternative to steps 4-5: (Gal)1 (GlcNAc)2 (S)2 => (Gal)1 (GlcNAc)1 (S)1. G13073 + H2O <=> G01391 + N-Acetyl-D-glucosamine 6-sulfate (R07810, EC 3.2.1.52). Catalysed by hexosaminidase: SS1G_10038.

Further reactions
  (GlcA)2 (GlcNAc)2 (S)2 => (GlcA)2 (GlcNAc)1 (S)2. G13038 + H2O <=> G13039 + N-Acetyl-D-glucosamine (R07816, EC 3.2.1.50). Catalysed by alpha-N-acetylglucosaminidase: SS1G_09403.
  (GlcA)1 (GlcNAc)1 (S)1 => (GlcA)1 (GlcNAc)1. G09660 + H2O <=> G02632 + Sulfate (R07819, EC 3.1.6.14). Catalysed by N-acetylglucosamine-6-sulfatase: SS1G_04337.
  (GlcA)1 (GlcNAc)2 <=> (GlcA)1 (GlcNAc)1. G00711 + H2O <=> G10008 + N-Acetyl-D-glucosamine (R10831, EC 3.2.1.52). Catalysed by beta-N-acetylhexosaminidase: SS1G_09021, SS1G_12837.

Compounds on the reference map, across all species
Dermatan sulfate; Keratan sulfate; Chondroitin 4-sulfate; Heparan sulfate; (GlcA)2 (GlcNAc)2; (GlcA)1 (GlcNAc)2; DWA-2; (Gal)1 (GlcNAc)1 (S)1; (Gal)2 (GlcNAc)2 (S)3; (Gal)2 (GlcNAc)2 (S)2; (GlcA)1 (GlcNAc)1; (GlcA)1 (GlcNAc)1 (S)1; (GlcA)1 (GlcNAc)1; Hyaluronic acid; (GalNAc)2 (GlcA)1 (S)2; (GlcA)2 (GlcN)1 (GlcNAc)1 (LIdoA)1 (S)4; (GlcA)2 (GlcN)1 (GlcNAc)1 (LIdoA)1 (S)3; (GlcA)2 (GlcN)1 (GlcNAc)1 (S)3; (GlcA)2 (GlcN)1 (GlcNAc)1 (S)2; (GlcA)2 (GlcNAc)2 (S)2; (GlcA)2 (GlcNAc)1 (S)2; (GlcA)2 (GlcNAc)1 (S)1; (GalNAc)2 (GlcA)1 (LIdoA)1 (S)3; (GalNAc)2 (GlcA)1 (LIdoA)1 (S)2; (GalNAc)2 (GlcA)1 (S)1; (Gal)1 (GlcNAc)2 (S)2; (Gal)1 (GlcNAc)2 (S)1
